Organism: Petunia axillaris
Source: MapMan bin assignment (PLAZA 5.0)

Genes assigned to this bin (1):
- Peaxi162Scf00011g01832

MapMan bin: RNA processing > pre-mRNA splicing > U12-type-intron-specific minor spliceosome > splicing factor (RGH3)
Identifier: 16.2.4.3
Parent bin: RNA processing > pre-mRNA splicing > U12-type-intron-specific minor spliceosome
